Enzyme: Sik3
Organism: Mus musculus (translated from human by orthology)
Modification: phosphorylation
Protein name: Serine/threonine-protein kinase SIK3

Substrates and sites (the sources may list a subunit or partner of the modifying enzyme):
1. Crtc2: Ser70 [HPRD, PhosphoSite, SIGNOR; PMID 16306228, 18669648]; Ser171 [HPRD, PhosphoSite, SIGNOR; PMID 15454081, 18669648, 16306228]; Ser349 [HPRD, PhosphoSite, SIGNOR; PMID 16306228]
2. Crtc3: Ser62 [PhosphoSite]; Ser162 [PhosphoSite]; Ser329 [PhosphoSite]; Ser370 [PhosphoSite]